Clusters of the STRING functional association network
Organism: Actinomadura madurae

RNA polymerase sigma-70 like, and Putative zinc-finger: SFN48665.1 (Anti-sigma-K factor RskA); SFN48701.1 (RNA polymerase sigma-70 factor, ECF subfamily); SFN52980.1 (Protein of unknown function); SFN64627.1 (Putative zinc-finger); SFN64667.1 (RNA polymerase sigma-70 factor, ECF subfamily); SFO08017.1 (Hypothetical protein); SFO08045.1 (RNA polymerase sigma-70 factor, sigma-E family); SFO08075.1 (Hypothetical protein); SFO22819.1 (RNA polymerase, sigma 29 subunit, SigE); SFO37956.1 (RNA polymerase, sigma subunit, ECF family); SFO66773.1 (Mycothiol system anti-sigma-R factor); SFO66788.1 (RNA polymerase, sigma subunit, ECF family); SFO66803.1 (Methyltransferase domain-containing protein); SFO66815.1 (RNA polymerase-binding transcription factor DksA); SFO66847.1 (DoxX protein); SFO66862.1 (RNA polymerase sigma-70 factor, ECF subfamily); SFO66874.1 (Putative zinc-finger); SFO66917.1 (Serine/threonine protein kinase); SFO66932.1 (FAD/FMN-containing dehydrogenase); SFO69029.1 (sigma-E factor negative regulatory protein RseB); SFO69054.1 (Putative zinc-finger); SFO69074.1 (RNA polymerase sigma-70 factor, ECF subfamily); SFO69098.1 (Predicted O-methyltransferase YrrM); SFO69123.1 (Hypothetical protein); SFO63987.1 (Hypothetical protein); SFO64004.1 (RNA polymerase sigma-70 factor, ECF subfamily); SFO75974.1 (RNA polymerase sigma-70 factor, ECF subfamily); SFP08067.1 (RNA polymerase sigma factor, sigma-70 family); SFP08131.1 (RNA polymerase sigma-70 factor, sigma-E family); SFP10446.1 (RNA polymerase sigma factor, sigma-70 family); SFP10487.1 (Hypothetical protein); SFP30598.1 (RNA polymerase sigma-70 factor, ECF subfamily); SFP47075.1 (Hypothetical protein); SFP47105.1 (RNA polymerase, sigma subunit, ECF family); SFP55105.1 (RNA polymerase sigma-70 factor, ECF subfamily); SFP77379.1 (Hypothetical protein); SFP77404.1 (RNA polymerase sigma-70 factor, ECF subfamily); SFP79947.1 (RNA polymerase sigma-70 factor, ECF subfamily); SFP87339.1 (Drug resistance transporter, EmrB/QacA subfamily); SFP87362.1 (RNA polymerase, sigma subunit, ECF family); SFQ34990.1 (RNA polymerase sigma-70 factor, ECF subfamily); SFQ44121.1 (RNA polymerase, sigma subunit, ECF family); SFQ44136.1 (Putative zinc-finger); SFQ44745.1 (RNA polymerase sigma-70 factor, ECF subfamily)
RNA polymerase sigma-70 like, and Putative zinc-finger: SFN48665.1 (Anti-sigma-K factor RskA); SFN48701.1 (RNA polymerase sigma-70 factor, ECF subfamily); SFN52980.1 (Protein of unknown function); SFN64627.1 (Putative zinc-finger); SFN64667.1 (RNA polymerase sigma-70 factor, ECF subfamily); SFO08017.1 (Hypothetical protein); SFO08045.1 (RNA polymerase sigma-70 factor, sigma-E family); SFO08075.1 (Hypothetical protein); SFO22819.1 (RNA polymerase, sigma 29 subunit, SigE); SFO37956.1 (RNA polymerase, sigma subunit, ECF family); SFO66773.1 (Mycothiol system anti-sigma-R factor); SFO66788.1 (RNA polymerase, sigma subunit, ECF family); SFO66803.1 (Methyltransferase domain-containing protein); SFO69029.1 (sigma-E factor negative regulatory protein RseB); SFO69054.1 (Putative zinc-finger); SFO69074.1 (RNA polymerase sigma-70 factor, ECF subfamily); SFO69098.1 (Predicted O-methyltransferase YrrM); SFO69123.1 (Hypothetical protein); SFO63987.1 (Hypothetical protein); SFO64004.1 (RNA polymerase sigma-70 factor, ECF subfamily); SFO75974.1 (RNA polymerase sigma-70 factor, ECF subfamily); SFP08067.1 (RNA polymerase sigma factor, sigma-70 family); SFP08131.1 (RNA polymerase sigma-70 factor, sigma-E family); SFP10446.1 (RNA polymerase sigma factor, sigma-70 family); SFP10487.1 (Hypothetical protein); SFP30598.1 (RNA polymerase sigma-70 factor, ECF subfamily); SFP47075.1 (Hypothetical protein); SFP47105.1 (RNA polymerase, sigma subunit, ECF family); SFP55105.1 (RNA polymerase sigma-70 factor, ECF subfamily); SFP77379.1 (Hypothetical protein); SFP77404.1 (RNA polymerase sigma-70 factor, ECF subfamily); SFP79947.1 (RNA polymerase sigma-70 factor, ECF subfamily); SFP87339.1 (Drug resistance transporter, EmrB/QacA subfamily); SFP87362.1 (RNA polymerase, sigma subunit, ECF family); SFQ34990.1 (RNA polymerase sigma-70 factor, ECF subfamily); SFQ44121.1 (RNA polymerase, sigma subunit, ECF family); SFQ44136.1 (Putative zinc-finger); SFQ44745.1 (RNA polymerase sigma-70 factor, ECF subfamily)
RNA polymerase sigma-70 like, and Putative zinc-finger: SFN48665.1 (Anti-sigma-K factor RskA); SFN48701.1 (RNA polymerase sigma-70 factor, ECF subfamily); SFN52980.1 (Protein of unknown function); SFN64627.1 (Putative zinc-finger); SFN64667.1 (RNA polymerase sigma-70 factor, ECF subfamily); SFO22819.1 (RNA polymerase, sigma 29 subunit, SigE); SFO37956.1 (RNA polymerase, sigma subunit, ECF family); SFO66773.1 (Mycothiol system anti-sigma-R factor); SFO66788.1 (RNA polymerase, sigma subunit, ECF family); SFO66803.1 (Methyltransferase domain-containing protein); SFO69029.1 (sigma-E factor negative regulatory protein RseB); SFO69054.1 (Putative zinc-finger); SFO69074.1 (RNA polymerase sigma-70 factor, ECF subfamily); SFO69098.1 (Predicted O-methyltransferase YrrM); SFO69123.1 (Hypothetical protein); SFO63987.1 (Hypothetical protein); SFO64004.1 (RNA polymerase sigma-70 factor, ECF subfamily); SFO75974.1 (RNA polymerase sigma-70 factor, ECF subfamily); SFP08067.1 (RNA polymerase sigma factor, sigma-70 family); SFP08131.1 (RNA polymerase sigma-70 factor, sigma-E family); SFP10446.1 (RNA polymerase sigma factor, sigma-70 family); SFP10487.1 (Hypothetical protein); SFP30598.1 (RNA polymerase sigma-70 factor, ECF subfamily); SFP47075.1 (Hypothetical protein); SFP47105.1 (RNA polymerase, sigma subunit, ECF family); SFP55105.1 (RNA polymerase sigma-70 factor, ECF subfamily); SFP77379.1 (Hypothetical protein); SFP77404.1 (RNA polymerase sigma-70 factor, ECF subfamily); SFP79947.1 (RNA polymerase sigma-70 factor, ECF subfamily); SFQ34990.1 (RNA polymerase sigma-70 factor, ECF subfamily); SFQ44121.1 (RNA polymerase, sigma subunit, ECF family); SFQ44136.1 (Putative zinc-finger); SFQ44745.1 (RNA polymerase sigma-70 factor, ECF subfamily)
RNA polymerase sigma-70 like, and Putative zinc-finger: SFN48665.1 (Anti-sigma-K factor RskA); SFN48701.1 (RNA polymerase sigma-70 factor, ECF subfamily); SFN52980.1 (Protein of unknown function); SFN64627.1 (Putative zinc-finger); SFN64667.1 (RNA polymerase sigma-70 factor, ECF subfamily); SFO22819.1 (RNA polymerase, sigma 29 subunit, SigE); SFO37956.1 (RNA polymerase, sigma subunit, ECF family); SFO66773.1 (Mycothiol system anti-sigma-R factor); SFO66788.1 (RNA polymerase, sigma subunit, ECF family); SFO66803.1 (Methyltransferase domain-containing protein); SFO63987.1 (Hypothetical protein); SFO64004.1 (RNA polymerase sigma-70 factor, ECF subfamily); SFO75974.1 (RNA polymerase sigma-70 factor, ECF subfamily); SFP08067.1 (RNA polymerase sigma factor, sigma-70 family); SFP08131.1 (RNA polymerase sigma-70 factor, sigma-E family); SFP10446.1 (RNA polymerase sigma factor, sigma-70 family); SFP10487.1 (Hypothetical protein); SFP30598.1 (RNA polymerase sigma-70 factor, ECF subfamily); SFP55105.1 (RNA polymerase sigma-70 factor, ECF subfamily); SFP77379.1 (Hypothetical protein); SFP77404.1 (RNA polymerase sigma-70 factor, ECF subfamily); SFP79947.1 (RNA polymerase sigma-70 factor, ECF subfamily); SFQ34990.1 (RNA polymerase sigma-70 factor, ECF subfamily); SFQ44121.1 (RNA polymerase, sigma subunit, ECF family); SFQ44136.1 (Putative zinc-finger); SFQ44745.1 (RNA polymerase sigma-70 factor, ECF subfamily)
RNA polymerase sigma-70 like, and Anti-sigma factor, zinc-finger domain superfamily: SFN48665.1 (Anti-sigma-K factor RskA); SFN48701.1 (RNA polymerase sigma-70 factor, ECF subfamily); SFN52980.1 (Protein of unknown function); SFN64627.1 (Putative zinc-finger); SFN64667.1 (RNA polymerase sigma-70 factor, ECF subfamily); SFO22819.1 (RNA polymerase, sigma 29 subunit, SigE); SFO37956.1 (RNA polymerase, sigma subunit, ECF family); SFO63987.1 (Hypothetical protein); SFO64004.1 (RNA polymerase sigma-70 factor, ECF subfamily); SFO75974.1 (RNA polymerase sigma-70 factor, ECF subfamily); SFP08067.1 (RNA polymerase sigma factor, sigma-70 family); SFP08131.1 (RNA polymerase sigma-70 factor, sigma-E family); SFP10446.1 (RNA polymerase sigma factor, sigma-70 family); SFP10487.1 (Hypothetical protein); SFP30598.1 (RNA polymerase sigma-70 factor, ECF subfamily); SFP55105.1 (RNA polymerase sigma-70 factor, ECF subfamily); SFP79947.1 (RNA polymerase sigma-70 factor, ECF subfamily); SFQ34990.1 (RNA polymerase sigma-70 factor, ECF subfamily); SFQ44121.1 (RNA polymerase, sigma subunit, ECF family); SFQ44136.1 (Putative zinc-finger); SFQ44745.1 (RNA polymerase sigma-70 factor, ECF subfamily)
RNA polymerase sigma-70 like: SFN48665.1 (Anti-sigma-K factor RskA); SFN48701.1 (RNA polymerase sigma-70 factor, ECF subfamily); SFN64627.1 (Putative zinc-finger); SFN64667.1 (RNA polymerase sigma-70 factor, ECF subfamily); SFO22819.1 (RNA polymerase, sigma 29 subunit, SigE); SFO37956.1 (RNA polymerase, sigma subunit, ECF family); SFO75974.1 (RNA polymerase sigma-70 factor, ECF subfamily); SFP08067.1 (RNA polymerase sigma factor, sigma-70 family); SFP08131.1 (RNA polymerase sigma-70 factor, sigma-E family); SFP30598.1 (RNA polymerase sigma-70 factor, ECF subfamily); SFP55105.1 (RNA polymerase sigma-70 factor, ECF subfamily); SFP79947.1 (RNA polymerase sigma-70 factor, ECF subfamily); SFQ34990.1 (RNA polymerase sigma-70 factor, ECF subfamily); SFQ44121.1 (RNA polymerase, sigma subunit, ECF family); SFQ44136.1 (Putative zinc-finger); SFQ44745.1 (RNA polymerase sigma-70 factor, ECF subfamily)
RNA polymerase sigma-70 like: SFN48665.1 (Anti-sigma-K factor RskA); SFN48701.1 (RNA polymerase sigma-70 factor, ECF subfamily); SFN64627.1 (Putative zinc-finger); SFN64667.1 (RNA polymerase sigma-70 factor, ECF subfamily); SFO22819.1 (RNA polymerase, sigma 29 subunit, SigE); SFO37956.1 (RNA polymerase, sigma subunit, ECF family); SFO75974.1 (RNA polymerase sigma-70 factor, ECF subfamily); SFP08067.1 (RNA polymerase sigma factor, sigma-70 family); SFP08131.1 (RNA polymerase sigma-70 factor, sigma-E family); SFP79947.1 (RNA polymerase sigma-70 factor, ECF subfamily); SFQ44745.1 (RNA polymerase sigma-70 factor, ECF subfamily)
RNA polymerase sigma-70 like: SFN48665.1 (Anti-sigma-K factor RskA); SFN48701.1 (RNA polymerase sigma-70 factor, ECF subfamily); SFO37956.1 (RNA polymerase, sigma subunit, ECF family); SFO75974.1 (RNA polymerase sigma-70 factor, ECF subfamily); SFP79947.1 (RNA polymerase sigma-70 factor, ECF subfamily); SFQ44745.1 (RNA polymerase sigma-70 factor, ECF subfamily)
Mixed, incl. RNA polymerase sigma-E factor, actinobacteria, and Putative zinc-finger: SFN64627.1 (Putative zinc-finger); SFN64667.1 (RNA polymerase sigma-70 factor, ECF subfamily); SFO22819.1 (RNA polymerase, sigma 29 subunit, SigE); SFP08067.1 (RNA polymerase sigma factor, sigma-70 family); SFP08131.1 (RNA polymerase sigma-70 factor, sigma-E family)
Mixed, incl. RNA polymerase sigma-70, actinobacteria, and Putative zinc-finger: SFO66773.1 (Mycothiol system anti-sigma-R factor); SFO66788.1 (RNA polymerase, sigma subunit, ECF family); SFO66803.1 (Methyltransferase domain-containing protein); SFP77379.1 (Hypothetical protein); SFP77404.1 (RNA polymerase sigma-70 factor, ECF subfamily)
Mixed, incl. Regulation of carbohydrate metabolic process, and Protein-L-isoaspartate(D-aspartate) O-methyltransferase (PCMT): SFO69029.1 (sigma-E factor negative regulatory protein RseB); SFO69054.1 (Putative zinc-finger); SFO69074.1 (RNA polymerase sigma-70 factor, ECF subfamily); SFO69098.1 (Predicted O-methyltransferase YrrM); SFO69123.1 (Hypothetical protein)
Mixed, incl. Berberine/berberine-like, and Zinc finger, DksA/TraR C4-type: SFO66815.1 (RNA polymerase-binding transcription factor DksA); SFO66847.1 (DoxX protein); SFO66862.1 (RNA polymerase sigma-70 factor, ECF subfamily); SFO66874.1 (Putative zinc-finger); SFO66917.1 (Serine/threonine protein kinase); SFO66932.1 (FAD/FMN-containing dehydrogenase)
Mixed, incl. Domain of unknown function DUF4132, and Predicted membrane protein (DUF2207): SFN67081.1 (Protein of unknown function); SFN67115.1 (Protein of unknown function); SFO17199.1 (Protein of unknown function); SFP56870.1 (Cell wall-associated hydrolase, NlpC family); SFP91569.1 (Hypothetical protein); SFQ09931.1 (Subtilase family protein); SFQ09959.1 (RNA polymerase sigma factor, sigma-70 family); SFQ09989.1 (Hypothetical protein); SFQ10021.1 (CHAT domain-containing protein); SFQ29723.1 (Predicted membrane protein); SFQ42961.1 (DNA-binding transcriptional regulator YbjK)
Domain of unknown function DUF4132, and Papain-like cysteine peptidase superfamily: SFN67081.1 (Protein of unknown function); SFN67115.1 (Protein of unknown function); SFO17199.1 (Protein of unknown function); SFP56870.1 (Cell wall-associated hydrolase, NlpC family); SFP91569.1 (Hypothetical protein)
Mixed, incl. Protein of unknown function (DUF1416), and Thioredoxin: SFO33350.1 (Protein of unknown function); SFO33374.1 (Thiosulfate sulfurtransferase); SFO33398.1 (Protein of unknown function); SFO33428.1 (Hypothetical protein); SFO33452.1 (Thiol-disulfide isomerase or thioredoxin)
Mixed, incl. Iron-sulfur cluster-binding domain, and carboxyl-O-methyltransferase activity: SFP00926.1 (Hypothetical protein); SFP00953.1 (RNA polymerase sigma-70 factor, ECF subfamily); SFP00979.1 (Hypothetical protein); SFP01006.1 (RNA polymerase sigma-70 factor, ECF subfamily); SFP01058.1 (Hypothetical protein); SFP01077.1 (Hypothetical protein); SFP01126.1 (Iron-sulfur cluster-binding domain-containing protein); SFP01152.1 (Protein-L-isoaspartate(D-aspartate) O-methyltransferase (PCMT))
Mixed, incl. NIPSNAP, and DJ-1/PfpI: SFO85499.1 (Hypothetical protein); SFO85524.1 (Hypothetical protein); SFO85549.1 (RNA polymerase sigma-70 factor, ECF subfamily); SFO85589.1 (NIPSNAP protein); SFO85612.1 (Transcriptional regulator GlxA family, contains an amidase domain and )
Mixed, incl. RNA polymerase sigma-G type, actinobacteria, and Enoyl-(Acyl carrier protein) reductase: SFO12002.1 (MFS transporter, DHA1 family, arabinose polymer transporter); SFO12027.1 (RNA polymerase, sigma subunit, ECF family); SFO12052.1 (NAD(P)-dependent dehydrogenase, short-chain alcohol dehydrogenase fami); SFO12075.1 (Hypothetical protein); SFO12132.1 (Protein of unknown function)
Mixed, incl. Glutathione oxidoreductase activity, and CoA-binding: rex (Redox-sensing transcriptional repressor); SFO11458.1 (Glutaredoxin); SFO11488.1 (Quinol monooxygenase YgiN); SFO11512.1 (Hypothetical protein); SFO11536.1 (RNA polymerase sigma-70 factor, ECF subfamily)
Mixed, incl. Antioxidant, and NADH oxidation: SFN11693.1 (RNA polymerase, sigma subunit, ECF family); SFN94799.1 (Hypothetical protein); SFN94830.1 (DNA recombination protein RmuC); SFO14114.1 (Alkylhydroperoxidase AhpD family core domain-containing protein); SFO47011.1 (RNA polymerase sigma-70 factor, ECF subfamily); SFO47039.1 (NADH dehydrogenase); SFP56417.1 (RNA polymerase sigma-70 factor, ECF subfamily); SFP56460.1 (Hypothetical protein); SFP56493.1 (SEC-C motif-containing protein); SFP91592.1 (Hypothetical protein); SFP91613.1 (Ribosomal protein S18 acetylase RimI); SFP91637.1 (Rrf2 family protein); SFP91658.1 (Alkylhydroperoxidase AhpD family core domain-containing protein); SFP91681.1 (Enamine deaminase RidA, house cleaning of reactive enamine intermediat); SFQ48693.1 (NADH dehydrogenase, FAD-containing subunit); SFQ48708.1 (DoxX-like family protein); SFQ48677.1 (RNA polymerase sigma-70 factor, ECF subfamily)
Mixed, incl. Antioxidant, and NADH oxidation: SFN11693.1 (RNA polymerase, sigma subunit, ECF family); SFO14114.1 (Alkylhydroperoxidase AhpD family core domain-containing protein); SFO47011.1 (RNA polymerase sigma-70 factor, ECF subfamily); SFO47039.1 (NADH dehydrogenase); SFP91592.1 (Hypothetical protein); SFP91613.1 (Ribosomal protein S18 acetylase RimI); SFP91637.1 (Rrf2 family protein); SFP91658.1 (Alkylhydroperoxidase AhpD family core domain-containing protein); SFP91681.1 (Enamine deaminase RidA, house cleaning of reactive enamine intermediat); SFQ48693.1 (NADH dehydrogenase, FAD-containing subunit); SFQ48708.1 (DoxX-like family protein); SFQ48677.1 (RNA polymerase sigma-70 factor, ECF subfamily)
Mixed, incl. NADH oxidation, and DoxX-like family: SFN11693.1 (RNA polymerase, sigma subunit, ECF family); SFO14114.1 (Alkylhydroperoxidase AhpD family core domain-containing protein); SFO47011.1 (RNA polymerase sigma-70 factor, ECF subfamily); SFO47039.1 (NADH dehydrogenase); SFQ48693.1 (NADH dehydrogenase, FAD-containing subunit); SFQ48708.1 (DoxX-like family protein); SFQ48677.1 (RNA polymerase sigma-70 factor, ECF subfamily)
Mixed, incl. Antioxidant, and Transcription regulator Rrf2: SFP91592.1 (Hypothetical protein); SFP91613.1 (Ribosomal protein S18 acetylase RimI); SFP91637.1 (Rrf2 family protein); SFP91658.1 (Alkylhydroperoxidase AhpD family core domain-containing protein); SFP91681.1 (Enamine deaminase RidA, house cleaning of reactive enamine intermediat)
Mixed, incl. Protein-exporting ATPase activity, and Sigma-70, region 4: SFN94799.1 (Hypothetical protein); SFN94830.1 (DNA recombination protein RmuC); SFP56417.1 (RNA polymerase sigma-70 factor, ECF subfamily); SFP56460.1 (Hypothetical protein); SFP56493.1 (SEC-C motif-containing protein)
Branched-chain amino acid transport, and Leucine-binding protein domain: SFN31883.1 (Amino acid/amide ABC transporter substrate-binding protein, HAAT famil); SFN31908.1 (Amino acid/amide ABC transporter membrane protein 1, HAAT family); SFN31935.1 (Amino acid/amide ABC transporter membrane protein 2, HAAT family); SFN31957.1 (Branched-chain amino acid transport system ATP-binding protein); SFN31982.1 (Branched-chain amino acid transport system ATP-binding protein); SFN16347.1 (ABC-type branched-chain amino acid transport system, substrate-binding); SFN16364.1 (Amino acid/amide ABC transporter membrane protein 2, HAAT family); SFN16385.1 (Amino acid/amide ABC transporter membrane protein 1, HAAT family); SFN16407.1 (Amino acid/amide ABC transporter ATP-binding protein 1, HAAT family); SFN16432.1 (Amino acid/amide ABC transporter ATP-binding protein 2, HAAT family); SFN24528.1 (Amino acid/amide ABC transporter substrate-binding protein, HAAT famil); SFN24549.1 (Amino acid/amide ABC transporter membrane protein 1, HAAT family); SFN24570.1 (Amino acid/amide ABC transporter membrane protein 2, HAAT family); SFN24593.1 (Amino acid/amide ABC transporter ATP-binding protein 1, HAAT family); SFN24616.1 (Amino acid/amide ABC transporter ATP-binding protein 2, HAAT family); SFN57269.1 (Amino acid/amide ABC transporter substrate-binding protein, HAAT famil); SFN57298.1 (Amino acid/amide ABC transporter membrane protein 1, HAAT family); SFN57325.1 (Amino acid/amide ABC transporter membrane protein 2, HAAT family /amin); SFN57352.1 (Branched-chain amino acid transport system ATP-binding protein); SFO45333.1 (Amino acid/amide ABC transporter ATP-binding protein 1, HAAT family); SFO45353.1 (Branched-chain amino acid transport system ATP-binding protein); SFO45372.1 (Amino acid/amide ABC transporter membrane protein 1, HAAT family); SFO45389.1 (Amino acid/amide ABC transporter membrane protein 2, HAAT family); SFO45411.1 (ABC-type branched-chain amino acid transport system, substrate-binding); SFO48156.1 (Branched-chain amino acid transport system ATP-binding protein); SFO49271.1 (Amino acid/amide ABC transporter ATP-binding protein 2, HAAT family); SFO49287.1 (Amino acid/amide ABC transporter membrane protein 2, HAAT family /amin); SFO49299.1 (Amino acid/amide ABC transporter membrane protein 1, HAAT family); SFO49311.1 (Amino acid/amide ABC transporter substrate-binding protein, HAAT famil); SFO44508.1 (Amino acid/amide ABC transporter substrate-binding protein, HAAT famil); SFO44527.1 (Amino acid/amide ABC transporter ATP-binding protein 1, HAAT family); SFO44546.1 (Branched-chain amino acid transport system ATP-binding protein); SFO44569.1 (Amino acid/amide ABC transporter membrane protein 1, HAAT family); SFO44586.1 (Branched-chain amino acid transport system permease protein); SFO73321.1 (Branched-chain amino acid ATP-binding cassette transporter); SFP05001.1 (Amino acid/amide ABC transporter membrane protein 2, HAAT family); SFP05031.1 (Amino acid/amide ABC transporter membrane protein 1, HAAT family); SFP05066.1 (Amino acid/amide ABC transporter ATP-binding protein 2, HAAT family); SFP05103.1 (Amino acid/amide ABC transporter ATP-binding protein 1, HAAT family); SFP05157.1 (Amino acid/amide ABC transporter substrate-binding protein, HAAT famil); SFP30153.1 (Branched-chain amino acid transport system ATP-binding protein); SFP30192.1 (Branched-chain amino acid transport system permease protein); SFP30217.1 (Amino acid/amide ABC transporter membrane protein 1, HAAT family); SFP30243.1 (ABC-type branched-chain amino acid transport system, substrate-binding); SFP86856.1 (ABC-type branched-chain amino acid transport system, substrate-binding); SFP86896.1 (Amino acid/amide ABC transporter membrane protein 1, HAAT family); SFP86930.1 (Amino acid/amide ABC transporter membrane protein 2, HAAT family); SFP86952.1 (Branched-chain amino acid transport system ATP-binding protein); SFP87012.1 (Amino acid/amide ABC transporter ATP-binding protein 2, HAAT family); SFQ22355.1 (Branched-chain amino acid transport system permease protein); SFQ22375.1 (Amino acid/amide ABC transporter substrate-binding protein, HAAT famil); SFQ22296.1 (Amino acid/amide ABC transporter ATP-binding protein 2, HAAT family); SFQ22313.1 (Amino acid/amide ABC transporter ATP-binding protein 1, HAAT family); SFQ22332.1 (Amino acid/amide ABC transporter membrane protein 2, HAAT family)
Branched-chain amino acid transport, and Leucine-binding protein domain: SFN31883.1 (Amino acid/amide ABC transporter substrate-binding protein, HAAT famil); SFN31908.1 (Amino acid/amide ABC transporter membrane protein 1, HAAT family); SFN31935.1 (Amino acid/amide ABC transporter membrane protein 2, HAAT family); SFN31957.1 (Branched-chain amino acid transport system ATP-binding protein); SFN31982.1 (Branched-chain amino acid transport system ATP-binding protein); SFN16347.1 (ABC-type branched-chain amino acid transport system, substrate-binding); SFN16364.1 (Amino acid/amide ABC transporter membrane protein 2, HAAT family); SFN16385.1 (Amino acid/amide ABC transporter membrane protein 1, HAAT family); SFN16407.1 (Amino acid/amide ABC transporter ATP-binding protein 1, HAAT family); SFN16432.1 (Amino acid/amide ABC transporter ATP-binding protein 2, HAAT family); SFN24528.1 (Amino acid/amide ABC transporter substrate-binding protein, HAAT famil); SFN24549.1 (Amino acid/amide ABC transporter membrane protein 1, HAAT family); SFN24570.1 (Amino acid/amide ABC transporter membrane protein 2, HAAT family); SFN24593.1 (Amino acid/amide ABC transporter ATP-binding protein 1, HAAT family); SFN24616.1 (Amino acid/amide ABC transporter ATP-binding protein 2, HAAT family); SFN57269.1 (Amino acid/amide ABC transporter substrate-binding protein, HAAT famil); SFN57298.1 (Amino acid/amide ABC transporter membrane protein 1, HAAT family); SFN57325.1 (Amino acid/amide ABC transporter membrane protein 2, HAAT family /amin); SFN57352.1 (Branched-chain amino acid transport system ATP-binding protein); SFO45333.1 (Amino acid/amide ABC transporter ATP-binding protein 1, HAAT family); SFO45353.1 (Branched-chain amino acid transport system ATP-binding protein); SFO45372.1 (Amino acid/amide ABC transporter membrane protein 1, HAAT family); SFO45389.1 (Amino acid/amide ABC transporter membrane protein 2, HAAT family); SFO45411.1 (ABC-type branched-chain amino acid transport system, substrate-binding); SFO49271.1 (Amino acid/amide ABC transporter ATP-binding protein 2, HAAT family); SFO49287.1 (Amino acid/amide ABC transporter membrane protein 2, HAAT family /amin); SFO49299.1 (Amino acid/amide ABC transporter membrane protein 1, HAAT family); SFO49311.1 (Amino acid/amide ABC transporter substrate-binding protein, HAAT famil); SFO44508.1 (Amino acid/amide ABC transporter substrate-binding protein, HAAT famil); SFO44527.1 (Amino acid/amide ABC transporter ATP-binding protein 1, HAAT family); SFO44546.1 (Branched-chain amino acid transport system ATP-binding protein); SFO44569.1 (Amino acid/amide ABC transporter membrane protein 1, HAAT family); SFO44586.1 (Branched-chain amino acid transport system permease protein); SFP05001.1 (Amino acid/amide ABC transporter membrane protein 2, HAAT family); SFP05031.1 (Amino acid/amide ABC transporter membrane protein 1, HAAT family); SFP05066.1 (Amino acid/amide ABC transporter ATP-binding protein 2, HAAT family); SFP05103.1 (Amino acid/amide ABC transporter ATP-binding protein 1, HAAT family); SFP05157.1 (Amino acid/amide ABC transporter substrate-binding protein, HAAT famil); SFP86856.1 (ABC-type branched-chain amino acid transport system, substrate-binding); SFP86896.1 (Amino acid/amide ABC transporter membrane protein 1, HAAT family); SFP86930.1 (Amino acid/amide ABC transporter membrane protein 2, HAAT family); SFP86952.1 (Branched-chain amino acid transport system ATP-binding protein); SFP87012.1 (Amino acid/amide ABC transporter ATP-binding protein 2, HAAT family); SFQ22355.1 (Branched-chain amino acid transport system permease protein); SFQ22375.1 (Amino acid/amide ABC transporter substrate-binding protein, HAAT famil); SFQ22296.1 (Amino acid/amide ABC transporter ATP-binding protein 2, HAAT family); SFQ22313.1 (Amino acid/amide ABC transporter ATP-binding protein 1, HAAT family); SFQ22332.1 (Amino acid/amide ABC transporter membrane protein 2, HAAT family)
